One subsystem of EMBL GEMs Lactobacillus fructivorans ATCC 27394, a genome-scale metabolic model of Lactobacillus fructivorans ATCC 27394: 29 reactions and 11 genes.
The model file names no subsystems; reactions are grouped by the subsystem or pathway that their identifiers have in BiGG, VMH, KEGG or MetaCyc, so a group may be only a fragment of its pathway.

reaction | equation | compartment | EC | gene rule | PMID
Acetaldehyde reversible transport | Acetaldehyde [extracellular space] <=> Acetaldehyde [cytosol] | several | - | none (spontaneous) | -
L arganine reversible transport via proton symport | L-Arginine [extracellular space] + H+ [extracellular space] => L-Arginine [cytosol] + H+ [cytosol] | several | - | WP_056998104.1 | -
Butyrate transport via proton symport, reversible | Butyrate (n-C4:0) [extracellular space] + H+ [extracellular space] <=> Butyrate (n-C4:0) [cytosol] + H+ [cytosol] | several | - | - | -
Benzoate transport (diffusion) | Benzoate [extracellular space] <=> Benzoate [cytosol] | several | - | none (spontaneous) | -
Choline transport via proton symport | Choline [extracellular space] + H+ [extracellular space] <=> Choline [cytosol] + H+ [cytosol] | several | - | WP_056998480.1 | -
CO2 transporter via diffusion | CO2 [extracellular space] <=> CO2 [cytosol] | several | - | none (spontaneous) | -
M-diaminopimelic acid ABC transport | ATP [cytosol] + H2O [cytosol] + Meso-2,6-Diaminoheptanedioate [extracellular space] => Meso-2,6-Diaminoheptanedioate [cytosol] + ADP [cytosol] + H+ [cytosol] + Phosphate [cytosol] | several | - | - | -
D lactate transport via proton symport | H+ [extracellular space] + D-Lactate [extracellular space] <=> H+ [cytosol] + D-Lactate [cytosol] | several | - | WP_056998378.1 | -
Deoxyribose transport via ABC system | ATP [cytosol] + H2O [cytosol] + Deoxyribose [extracellular space] => ADP [cytosol] + H+ [cytosol] + Phosphate [cytosol] + Deoxyribose [cytosol] | several | - | - | -
Glyceraldehyde facilitated diffusion | D-Glyceraldehyde [extracellular space] <=> D-Glyceraldehyde [cytosol] | several | - | - | -
Glycine reversible transport via proton symport | Glycine [extracellular space] + H+ [extracellular space] <=> Glycine [cytosol] + H+ [cytosol] | several | - | WP_056998255.1 | -
Guanine reversible transport via proton symport | Guanine [extracellular space] + H+ [extracellular space] => Guanine [cytosol] + H+ [cytosol] | several | - | WP_056998229.1 | -
H2O transport via diffusion | H2O [extracellular space] <=> H2O [cytosol] | several | - | none (spontaneous) | -
H2St | Hydrogen sulfide [extracellular space] <=> Hydrogen sulfide [cytosol] | several | - | none (spontaneous) | -
Hypoxanthine reversible transport via proton symport | H+ [extracellular space] + Hypoxanthine [extracellular space] => H+ [cytosol] + Hypoxanthine [cytosol] | several | - | WP_056998229.1 | -
L lactate reversible transport via proton symport | H+ [extracellular space] + L-Lactate [extracellular space] <=> H+ [cytosol] + L-Lactate [cytosol] | several | - | - | -
L lysine reversible transport via proton symport | H+ [extracellular space] + L-Lysine [extracellular space] => H+ [cytosol] + L-Lysine [cytosol] | several | - | WP_056998519.1 | -
Sodium proton antiporter  HNA is 11 | Sodium [cytosol] + H+ [extracellular space] => H+ [cytosol] + Sodium [extracellular space] | several | - | WP_010022655.1 or WP_056998307.1 | -
Nicotinamide acid uptake | Nicotinamide [extracellular space] => Nicotinamide [cytosol] | several | - | - | -
Ammonia reversible transport | Ammonium [extracellular space] <=> Ammonium [cytosol] | several | - | WP_056998220.1 (can also be spontaneous) | -
Nmntp | H+ [extracellular space] + NMN [extracellular space] => H+ [cytosol] + NMN [cytosol] | several | - | - | -
O2 transport  diffusion | O2 [extracellular space] <=> O2 [cytosol] | several | - | none (spontaneous) | -
Pantothenate reversible transport via proton symport | H+ [extracellular space] + (R)-Pantothenate [extracellular space] <=> H+ [cytosol] + (R)-Pantothenate [cytosol] | several | - | - | -
L proline reversible transport via proton symport | H+ [extracellular space] + L-Proline [extracellular space] <=> H+ [cytosol] + L-Proline [cytosol] | several | - | - | -
Putrescine/ornithine antiporter | Ornithine [cytosol] + Putrescine [extracellular space] <=> Putrescine [cytosol] + Ornithine [extracellular space] | several | - | WP_010022775.1 | -
Spermidine transport out via proton antiport | Spermidine [cytosol] + H+ [extracellular space] => H+ [cytosol] + Spermidine [extracellular space] | several | - | WP_056998136.1 | -
L sorbose reversible transport | L Sorbose [extracellular space] <=> L Sorbose [cytosol] | several | - | - | -
Succinate transport out via proton antiport | Succinate [cytosol] + H+ [extracellular space] => H+ [cytosol] + Succinate [extracellular space] | several | - | - | -
Thiamine transport in via proton symport | H+ [extracellular space] + Thiamin [extracellular space] => H+ [cytosol] + Thiamin [cytosol] | several | - | - | -

Genes: WP_056998104.1, WP_056998480.1, WP_056998378.1, WP_056998255.1, WP_056998229.1, WP_056998519.1, WP_010022655.1, WP_056998307.1, WP_056998220.1, WP_010022775.1, WP_056998136.1

Subsystem: Transport, extracellular